MapMan bin: Cell division > DNA replication > organelle machinery > RNA primer removal
Species: Zea mays
Database: MapMan bin assignment (MapMan store resource 537)
Identifier: 13.1.6.6
Parent bin: Cell division > DNA replication > organelle machinery
Child terms with annotated genes: Cell division > DNA replication > organelle machinery > RNA primer removal > plastidial RNA exonuclease (1); Cell division > DNA replication > organelle machinery > RNA primer removal > mitochondrial RNA exonuclease (1)

Cell division > DNA replication > organelle machinery > RNA primer removal > plastidial RNA exonuclease (1):
- LOC100280411 (uncharacterized LOC100280411)

Cell division > DNA replication > organelle machinery > RNA primer removal > mitochondrial RNA exonuclease (1):
LOC100285516
